Thiamine diphosphate biosynthesis in Halobacillus trueperi

Class: Cofactor biosynthesis. Proteins placed by automatic annotation (unreviewed entries).

Sub-pathway: 4-methyl-5-(2-phosphoethyl)-thiazole from 5-(2-hydroxyethyl)-4-methylthiazole
Step 1 of 1: hydroxyethylthiazole kinase (EC 2.7.1.50). Genes: thiM (DYE48_07805, A0A3E0JAQ8)
  5-(2-hydroxyethyl)-4-methylthiazole + ATP = 4-methyl-5-(2-phosphooxyethyl)-thiazole + ADP + H(+) [RHEA:24212]

Sub-pathway: thiamine phosphate from 4-amino-2-methyl-5-diphosphomethylpyrimidine and 4-methyl-5-(2-phosphoethyl)-thiazole
Step 1 of 1: thiamine phosphate synthase (EC 2.5.1.3). Genes: thiE (DYE48_07810, A0A3E0JAR4)
  4-methyl-5-(2-phosphooxyethyl)-thiazole + 4-amino-2-methyl-5-(diphosphooxymethyl)pyrimidine + H(+) = thiamine phosphate + diphosphate [RHEA:22328]
  2-[(2R,5Z)-2-carboxy-4-methylthiazol-5(2H)-ylidene]ethyl phosphate + 4-amino-2-methyl-5-(diphosphooxymethyl)pyrimidine + 2 H(+) = thiamine phosphate + CO2 + diphosphate [RHEA:47844]
  2-(2-carboxy-4-methylthiazol-5-yl)ethyl phosphate + 4-amino-2-methyl-5-(diphosphooxymethyl)pyrimidine + 2 H(+) = thiamine phosphate + CO2 + diphosphate [RHEA:47848]

Sub-pathway: thiamine diphosphate from thiamine phosphate
Step 1 of 1: thiamine-phosphate kinase (EC 2.7.4.16). Genes: thiL (DYE48_15270, A0A3E0J519)
  thiamine phosphate + ATP = thiamine diphosphate + ADP [RHEA:15913]

Not placed at a step:
Member: glycine oxidase (EC 1.4.3.19). Genes: thiO (DYE48_12005, A0A3E0J803)
  glycine + O2 + H2O = glyoxylate + H2O2 + NH4(+) [RHEA:11532]
Member: tRNA uracil 4-sulfurtransferase (EC 2.8.1.4). Genes: thiI (DYE48_14065, A0A3E0J5T8)
  [ThiI sulfur-carrier protein]-S-sulfanyl-L-cysteine + a uridine in tRNA + 2 reduced [2Fe-2S]-[ferredoxin] + ATP + H(+) = [ThiI sulfur-carrier protein]-L-cysteine + a 4-thiouridine in tRNA + 2 oxidized [2Fe-2S]-[ferredoxin] + AMP + diphosphate [RHEA:24176]
  [ThiS sulfur-carrier protein]-C-terminal Gly-Gly-AMP + S-sulfanyl-L-cysteinyl-[cysteine desulfurase] + AH2 = [ThiS sulfur-carrier protein]-C-terminal-Gly-aminoethanethioate + L-cysteinyl-[cysteine desulfurase] + A + AMP + 2 H(+) [RHEA:43340]
Member: thiazole synthase (EC 2.8.1.10). Genes: thiG (DYE48_11995, A0A3E0J811)
  [ThiS sulfur-carrier protein]-C-terminal-Gly-aminoethanethioate + 2-iminoacetate + 1-deoxy-D-xylulose 5-phosphate = [ThiS sulfur-carrier protein]-C-terminal Gly-Gly + 2-[(2R,5Z)-2-carboxy-4-methylthiazol-5(2H)-ylidene]ethyl phosphate + 2 H2O + H(+) [RHEA:26297]
Member: aminopyrimidine aminohydrolase (EC 3.5.99.2). Genes: tenA (DYE48_12015, A0A3E0J872), tenA (DYE48_07795, A0A3E0JB45)
  4-amino-5-aminomethyl-2-methylpyrimidine + H2O = 4-amino-5-hydroxymethyl-2-methylpyrimidine + NH4(+) [RHEA:31799]
  thiamine + H2O = 5-(2-hydroxyethyl)-4-methylthiazole + 4-amino-5-hydroxymethyl-2-methylpyrimidine + H(+) [RHEA:17509]
